Integrated stress response (ISR) signaling pathway - Phenylobacterium parvum
KEGG pathway phb04156
Organism: Phenylobacterium parvum (Prokaryotes > Bacteria > Alphaproteobacteria > Phenylobacterium)
Genes are placed on KEGG's reference pathway by orthology. The organism may not use every step.
Only part of this genome's gene assignments is listed here.
Class: Cellular Processes > Cell growth and death

[Genes]
groL (HYN04_11420): chaperonin GroEL [K04077; EC 5.6.1.7]
HYN04_02130: gamma-glutamylcyclotransferase [K07232; EC 4.3.2.7]
